MapMan bin: RNA processing > organelle machinery > post-transcriptional gene expression regulation > plastidial RNA processing factor (PPR287)
Species: Ananas comosus
Database: MapMan bin assignment (PLAZA 5.0)
Identifier: 16.11.5.6
Parent bin: RNA processing > organelle machinery > post-transcriptional gene expression regulation

Genes assigned to this bin (1):
- LOC109720576 (pentatricopeptide repeat-containing protein At3g59040)
